Pathway: Spliceosome - Purpureocillium lilacinum
KEGG pathway plj03040
Organism: Purpureocillium lilacinum (Eukaryotes > Fungi > Ascomycetes > Sordariomycetes)
Genes are placed on KEGG's reference pathway by orthology. The organism may not use every step.
Class: Genetic Information Processing > Transcription

[Genes]
  PLICBS_007288 (28885768): pre-mRNA processing RNA-helicase [K12811; EC 5.6.2.7]
  PLICBS_001346 (28882640): suppressor of the cold-sensitive snRNP biogenesis mutant brr1-1 [K12812; EC 5.6.2.7]
  PLICBS_001889 (28886543): uncharacterized protein [K12813; EC 5.6.2.6]
  PLICBS_002516 (28887253): DEAH-box RNA helicase prp16 [K12815; EC 5.6.2.6]
  PLICBS_004630 (28891054): uncharacterized protein [K12816]
  PLICBS_002256 (28886942): mRNA splicing protein prp18 [K12817]
  PLICBS_000395 (28883661): DEAH-box ATP-dependent RNA helicase prp22 [K12818; EC 5.6.2.6]
  PLICBS_001318 (28882670): mRNA splicing protein [K12819]
  PLICBS_008587 (28888930): DEAH-box ATP-dependent RNA helicase prp43 [K12820; EC 5.6.2.6]
  PLICBS_007228 (28885695): uncharacterized protein [K11086]
  PLICBS_002630 (28887374): mRNA splicing protein smd1 [K11087]
  PLICBS_009491 (28890150): mRNA splicing protein [K11096]
  PLICBS_009693 (28890358): small nuclear ribonucleoprotein Sm D3 [K11088]
  PLICBS_002084 (28886763): mRNA splicing protein sme1 [K11097]
  PLICBS_004958 (28890700): uncharacterized protein [K11098]
  PLICBS_004334 (28891987): uncharacterized protein [K11099]
  PLICBS_003099 (28887881): uncharacterized protein [K11093]
  PLICBS_004951 (28890709): uncharacterized protein [K11095]
  PLICBS_002672 (28887424): uncharacterized protein [K12821]
  PLICBS_005755 (28884502): ATP-dependent RNA helicase dbp2 [K12823; EC 5.6.2.7]
  PLICBS_001117 (90642585): U2 snRNP complex subunit [K11092]
  PLICBS_007365 (28885844): U2 snRNP complex subunit msl1 [K11094]
  PLICBS_004647 (28891037): uncharacterized protein [K11094]
  PLICBS_006519 (90643114): SF3a splicing factor complex subunit [K12825]
  PLICBS_007115 (28885565): uncharacterized protein [K12826]
  PLICBS_009759 (28890428): uncharacterized protein [K12827]
  PLICBS_002619 (28887361): uncharacterized protein [K12828]
  PLICBS_002347 (28887047): uncharacterized protein [K12829]
  PLICBS_003032 (28887804): pre-mRNA-splicing factor rse1 [K12830]
  PLICBS_009405 (28890069): uncharacterized protein [K12831]
  PLICBS_001402 (28882584): uncharacterized protein [K12832]
  PLICBS_002426 (28887137): uncharacterized protein [K12833]
  PLICBS_002921 (28887685): uncharacterized protein [K12834]
  PLICBS_002746 (28887498): uncharacterized protein [K12836]
  PLICBS_002621 (28887363): uncharacterized protein [K12837]
  PLICBS_005987 (28884775): uncharacterized protein [K12839]
  PLICBS_005006 (28890635): uncharacterized protein [K12840]
  PLICBS_006065 (28884863): uncharacterized protein [K12842]
  PLICBS_002613 (90642708): U6 snRNA-associated Sm-like protein LSm2 [K12621]
  PLICBS_005796 (28884557): U4/U6-U5 snRNP complex subunit lsm3 [K12622]
  PLICBS_001135 (28882839): uncharacterized protein [K12623]
  PLICBS_009418 (90643433): RNA-binding protein lsm5 [K12624]
  PLICBS_002506 (28887243): U4/U6-U5 snRNP complex subunit lsm6 [K12625]
  PLICBS_006240 (28885067): Sm-like protein lsm7 [K12626]
  PLICBS_002496 (90642698): uncharacterized protein [K12627]
  PLICBS_002315 (28887008): uncharacterized protein [K12843]
  PLICBS_002494 (28887230): uncharacterized protein [K12662]
  PLICBS_006983 (28885420): U4/U6-U5 snRNP complex subunit prp31 [K12844]
  PLICBS_007722 (28886236): RNA binding protein snu13 [K12845]
  PLICBS_009649 (28890315): uncharacterized protein [K12846]
  PLICBS_009462 (28890121): uncharacterized protein [K12847]
  PLICBS_008426 (28889104): uncharacterized protein [K11984]
  PLICBS_003456 (28888255): uncharacterized protein [K12849]
  PLICBS_010076 (28892170): uncharacterized protein [K12852]
  PLICBS_007089 (28885535): DEIH-box ATPase [K12854; EC 5.6.2.6]
  PLICBS_005029 (28890612): uncharacterized protein [K12855]
  PLICBS_002254 (28886939): pre-mRNA-splicing factor 8 [K12856]
  PLICBS_004009 (28891829): uncharacterized protein [K12857]
  PLICBS_002735 (28887487): mRNA splicing protein prp28 [K12858; EC 5.6.2.7]
  PLICBS_003587 (28888390): U4/U6-U5 snRNP complex subunit dib1 [K12859]
  PLICBS_005830 (28884605): uncharacterized protein [K10599; EC 2.3.2.27]
  PLICBS_000963 (28883024): pre-mRNA-splicing factor cef1 [K12860]
  PLICBS_010345 (28891596): uncharacterized protein [K12861]
  PLICBS_006942 (28885379): pre-mRNA-splicing factor prp46 [K12862]
  PLICBS_000644 (28883383): uncharacterized protein [K12863]
  PLICBS_003899 (28892977): uncharacterized protein [K12864]
  PLICBS_008340 (28889193): 70-kilodalton heat shock protein [K03283]
  PLICBS_009614 (28890277): uncharacterized protein [K03283]
  PLICBS_004527 (28891173): heat shock protein ssb1 [K03283]
  PLICBS_009565 (28890224): mRNA splicing protein [K06063]
  PLICBS_004649 (28891035): pre-mRNA-splicing factor syf1 [K12867]
  PLICBS_002930 (28887697): pre-mRNA-splicing factor syf2 [K12868]
  PLICBS_006982 (28885419): NineTeen Complex (NTC) component [K12869]
  PLICBS_003522 (28888319): NineTeen Complex (NTC) component [K12870]
  PLICBS_001611 (28882351): heme binding [K12733; EC 5.2.1.8]
  PLICBS_004897 (28890770): uncharacterized protein [K12871]
  PLICBS_006479 (28892489): pre-mRNA-splicing factor slt11 [K12872]
  PLICBS_002827 (28887586): uncharacterized protein [K12873]
  PLICBS_000733 (28883284): uncharacterized protein [K12874]
  PLICBS_009758 (28890427): RNA helicase [K13025; EC 5.6.2.7]
  PLICBS_010022 (28892226): RNA-binding protein 8A [K12876]
  PLICBS_006883 (28885313): protein mago nashi [K12877]
  PLICBS_000732 (28883285): uncharacterized protein [K12878]
  PLICBS_000459 (28883594): THO complex subunit 2 [K12879]
  PLICBS_006992 (28885432): uncharacterized protein [K12880]
  PLICBS_002739 (28887491): uncharacterized protein [K12881]
  PLICBS_008627 (28888887): uncharacterized protein [K12881]
  PLICBS_009390 (28890053): uncharacterized protein [K12882]
  PLICBS_000663 (28883363): nuclear cap binding complex subunit [K12883]
  PLICBS_001260 (28882734): uncharacterized protein [K12897]
